S-adenosyl-L-methionine biosynthesis in Photobacterium ganghwense

Class: Amino-acid biosynthesis. Proteins placed by automatic annotation (unreviewed entries).

Sub-pathway: S-adenosyl-L-methionine from L-methionine
Step 1 of 1: methionine adenosyltransferase (EC 2.5.1.6). Genes: metK (ABT57_22130, A0A0J1GZU4)
  L-methionine + ATP + H2O = S-adenosyl-L-methionine + phosphate + diphosphate [RHEA:21080]
